Regulon: Bostr.25993s0059 targets
Species: Boechera stricta
Database: PlantRegMap
Method: promoter scan with the factor's binding motif, no further support

Genes with the motif in their promoter (136):
Bostr.0124s0152, Bostr.10273s0127, Bostr.19046s0014, Bostr.8705s0002, Bostr.13158s0233, Bostr.0568s0504, Bostr.23794s0761, Bostr.3359s0023, Bostr.25463s0001, Bostr.26959s0233, Bostr.5224s0011, Bostr.13158s0180, Bostr.22252s0313, Bostr.18473s0285, Bostr.2570s0117, Bostr.26527s0380, Bostr.15654s0010, Bostr.7867s1081, Bostr.25993s0588, Bostr.13671s0135, Bostr.7128s0075, Bostr.30275s0138, Bostr.6864s0181, Bostr.0556s0464, Bostr.3148s0274,
Bostr.3877s0056, Bostr.5325s0010, Bostr.6251s0010, Bostr.0597s0123, Bostr.0568s0054, Bostr.13671s0072, Bostr.23794s0747, Bostr.25993s0260, Bostr.25463s0120, Bostr.13129s0393, Bostr.3148s0233, Bostr.4824s0020, Bostr.29044s0088, Bostr.12302s0029, Bostr.26833s0285, Bostr.10040s0109, Bostr.27991s0156, Bostr.25542s0205, Bostr.7128s0211, Bostr.25993s0426, Bostr.29223s0195, Bostr.20055s0101, Bostr.4824s0019, Bostr.1166s0003, Bostr.18473s0219,
Bostr.20129s0487, Bostr.2570s0116, Bostr.11568s0006, Bostr.26833s0424, Bostr.12659s0428, Bostr.0568s0353, Bostr.26959s0139, Bostr.26833s0732, Bostr.5022s0081, Bostr.0556s0678, Bostr.7128s0156, Bostr.13158s0021, Bostr.13083s0057, Bostr.29827s0009, Bostr.26833s0284, Bostr.26959s0347, Bostr.3359s0022, Bostr.3751s0023, Bostr.25570s0003, Bostr.2021s0057, Bostr.10040s0339, Bostr.24513s0084, Bostr.24513s0143, Bostr.25219s0020, Bostr.28574s0001,
Bostr.2021s0056, Bostr.5325s0134, Bostr.0697s0130, Bostr.28625s0102, Bostr.7867s0740, Bostr.4779s0001, Bostr.10273s0429, Bostr.25993s0254, Bostr.18473s0177, Bostr.4825s0023, Bostr.13671s0073, Bostr.26675s0160, Bostr.25219s0284, Bostr.13158s0262, Bostr.23794s0054, Bostr.23794s0450, Bostr.25463s0264, Bostr.10040s0043, Bostr.25993s0235, Bostr.0556s0031, Bostr.30275s0011, Bostr.0556s0460, Bostr.25542s0013, Bostr.3148s0170, Bostr.5763s0050,
Bostr.20129s0275, Bostr.1460s0116, Bostr.6758s0010, Bostr.10040s0044, Bostr.18473s0361, Bostr.23794s0050, Bostr.9345s0029, Bostr.7128s0654, Bostr.26527s0224, Bostr.10273s0327, Bostr.13129s0263, Bostr.13671s0407, Bostr.28243s0021, Bostr.13129s0158, Bostr.19046s0080, Bostr.7867s1190, Bostr.2902s0062, Bostr.19424s0984, Bostr.10040s0024, Bostr.26527s0471, Bostr.5325s0043, Bostr.15697s0320, Bostr.11793s0071, Bostr.6251s0135, Bostr.12302s0141,
Bostr.3640s0044, Bostr.19046s0022, Bostr.15697s0116, Bostr.13158s0181, Bostr.7867s1501, Bostr.25993s0276, Bostr.24513s0189, Bostr.7867s0364, Bostr.26092s0001, Bostr.10273s0372, Bostr.2902s0063
